Organism: Vasconcelosia minhoensis LEGE 07310. Proteins placed by automatic annotation (unreviewed entries).

Sub-pathway: L-threonine from L-aspartate
Step 1 of 5: aspartate kinase (EC 2.7.2.4). Genes: IQ241_14595 (A0A8J7ANU2)
  L-aspartate + ATP = 4-phospho-L-aspartate + ADP [RHEA:23776]
Step 2 of 5: aspartate-semialdehyde dehydrogenase (EC 1.2.1.11). Genes: asd (IQ241_11115, A0A8J7A6S7)
  L-aspartate 4-semialdehyde + phosphate + NADP(+) = 4-phospho-L-aspartate + NADPH + H(+) [RHEA:24284]
Step 3 of 5: homoserine dehydrogenase (EC 1.1.1.3). Genes: IQ241_09040 (A0A8J7A7D1)
  L-homoserine + NADP(+) = L-aspartate 4-semialdehyde + NADPH + H(+) [RHEA:15761]
Step 4 of 5: homoserine kinase (EC 2.7.1.39). Genes: thrB (IQ241_05000, A0A8J7AL56)
  L-homoserine + ATP = O-phospho-L-homoserine + ADP + H(+) [RHEA:13985]

Pathway: L-threonine biosynthesis (amino-acid biosynthesis) in Vasconcelosia minhoensis LEGE 07310.
